Amino acid metabolism > degradation > arginine > urease
Medicago truncatula, MapMan bin assignment (PLAZA 5.0)

Identifier: 4.2.1.2
Parent bin: Amino acid metabolism > degradation > arginine

Genes assigned to this bin (1):
- Medtr3g085640
